Organism: Henriciella algicola. Proteins placed by automatic annotation (unreviewed entries).

Sub-pathway: GMP from XMP (L-Gln route)
Step 1 of 1: GMP synthase (glutamine-hydrolyzing) (EC 6.3.5.2). Genes: guaA (D1222_09790, A0A399RF36)
  XMP + L-glutamine + ATP + H2O = GMP + L-glutamate + AMP + diphosphate + 2 H(+) [RHEA:11680]

Pathway: GMP biosynthesis (purine metabolism) in Henriciella algicola.
